Organism: Actinomadura soli. Proteins placed by automatic annotation (unreviewed entries).

Member: 5-amino-6-(D-ribitylamino)uracil--L-tyrosine 4-hydroxyphenyl transferase (EC 2.5.1.147); 7,8-didemethyl-8-hydroxy-5-deazariboflavin synthase (EC 4.3.1.32). Genes: ETD83_06095 (A0A5C4JHA0)
  5-amino-6-(D-ribitylamino)uracil + L-tyrosine + S-adenosyl-L-methionine = 5-amino-5-(4-hydroxybenzyl)-6-(D-ribitylimino)-5,6-dihydrouracil + 2-iminoacetate + 5'-deoxyadenosine + L-methionine + H(+) [RHEA:55200]
  5-amino-5-(4-hydroxybenzyl)-6-(D-ribitylimino)-5,6-dihydrouracil + S-adenosyl-L-methionine = 7,8-didemethyl-8-hydroxy-5-deazariboflavin + 5'-deoxyadenosine + L-methionine + NH4(+) + H(+) [RHEA:55204]

Pathway: coenzyme F0 biosynthesis (cofactor biosynthesis) in Actinomadura soli.
